Carbohydrate-active enzymes of one genome, by CAZy family (locus or protein name [GenBank protein]).
Glycoside Hydrolases (GH) in 25 proteins; GlycosylTransferases (GT) in 47 proteins; Carbohydrate Esterases (CE) in 4 proteins; Carbohydrate-Binding Modules (CBM) in 9 proteins

GH3
  LYZ39_10365 (NagZ) [UIP22891.1]
GH13
  LYZ39_14900 [UIP18318.1]
  LYZ39_14895 (TreS) [UIP18317.1]
  LYZ39_14870 (TreY) [UIP18312.1]
GH15
  LYZ39_13755 [UIP23533.1]
GH23
  LYZ39_15345 [UIP18400.1]
  LYZ39_26685 [UIP20506.1]
  LYZ39_01550 [UIP21223.1]
  LYZ39_06865 [UIP22229.1]
GH23+CBM50+CBM50
  LYZ39_25980 [UIP20372.1]
GH31
  LYZ39_25400 [UIP20273.1]
GH73
  LYZ39_17785 (FlgJ) [UIP18854.1]
GH77
  LYZ39_14875 (MalQ) [UIP18313.1]
GH102
  LYZ39_27550 [UIP20670.1]
GH103
  LYZ39_22090 [UIP23887.1]
  LYZ39_10880 [UIP22990.1]
  LYZ39_21955 (MltB) [UIP19625.1]
GHnc
  LYZ39_10100 [UIP22840.1]
  LYZ39_16285 [UIP18573.1]
  LYZ39_01870 [UIP21285.1]
  LYZ39_17405 (MltG) [UIP18782.1]
GT2
  LYZ39_14450 [UIP23664.1]
  LYZ39_20640 [UIP19382.1]
  LYZ39_09885 [UIP22800.1]
  LYZ39_19395 (PgaC) [UIP19154.1]
  LYZ39_01225 [UIP21160.1]
  LYZ39_01215 [UIP21158.1]
  LYZ39_01305 [UIP21176.1]
  LYZ39_01320 [UIP21179.1]
  LYZ39_09900 [UIP22803.1]
  LYZ39_24750 [UIP20150.1]
  LYZ39_25910 [UIP20360.1]
  LYZ39_01280 [UIP21171.1]
  LYZ39_20590 [UIP19372.1]
GT4
  LYZ39_14470 [UIP23668.1]
  LYZ39_01230 [UIP21161.1]
  LYZ39_28215 [UIP20797.1]
  LYZ39_09875 [UIP22798.1]
  LYZ39_01500 [UIP21214.1]
  LYZ39_04580 [UIP21805.1]
  LYZ39_20625 [UIP19379.1]
  LYZ39_27925 [UIP20743.1]
  LYZ39_04570 [UIP21803.1]
  LYZ39_04575 [UIP21804.1]
  LYZ39_20650 [UIP19384.1]
  LYZ39_09890 [UIP22801.1]
  LYZ39_20635 [UIP19381.1]
  LYZ39_04560 [UIP21801.1]
GT5
  LYZ39_14905 (GlgA) [UIP18319.1]
GT9
  LYZ39_01115 (WaaC) [UIP21138.1]
  LYZ39_20610 [UIP19376.1]
GT19
  LYZ39_17505 (LpxB) [UIP18801.1]
GT28
  LYZ39_25535 (MurG) [UIP20298.1]
GT30
  LYZ39_01120 [UIP21139.1]
GT41
  LYZ39_17940 [UIP18884.1]
GT51
  LYZ39_26625 (MtgA) [UIP20495.1]
  LYZ39_11425 (PbpC) [UIP23089.1]
  LYZ39_19415 [UIP19158.1]
  LYZ39_00920 [UIP21102.1]
GT73
  LYZ39_20485 [UIP19359.1]
  LYZ39_27930 [UIP20744.1]
GT104
  LYZ39_10045 (EarP) [UIP22830.1]
GT107+GT107
  LYZ39_14485 [UIP23671.1]
GT119
  LYZ39_25540 (FtsW) [UIP20299.1]
  LYZ39_01805 (RodA) [UIP21272.1]
GT121
  LYZ39_24230 [UIP20054.1]
GTnc
  LYZ39_15520 [UIP18434.1]
  LYZ39_01210 [UIP21157.1]
CE4
  LYZ39_15300 [UIP18391.1]
  LYZ39_22285 (PuuE) [UIP19686.1]
CE4+GH153
  LYZ39_19390 (PgaB) [UIP19153.1]
CE11
  LYZ39_25505 (LpxC) [UIP20292.1]
CBM48+GH13
  LYZ39_14880 (TreZ) [UIP18314.1]
  LYZ39_14890 (GlgB) [UIP18316.1]
  LYZ39_14885 (GlgX) [UIP18315.1]
CBM50
  LYZ39_13960 [UIP23572.1]
  LYZ39_06265 [UIP23743.1]
  LYZ39_04160 [UIP21726.1]
  LYZ39_03455 (LysM) [UIP21589.1]
  LYZ39_04150 [UIP21724.1]

Name of this entry: Achromobacter deleyi SMAs-55.